NADH dehydrogenase in Acidibrevibacterium fodinaquatile G45-3

Genome GCF_003352165.1 (Alphaproteobacteria); 15 of 15 orthologous groups present.

- NuoB, NADH:ubiquinone oxidoreductase 20 kD subunit (chain B) or related Fe-S oxidoreductase (COG0377; EC 7.1.1.2): DEF76_RS12605 (WP_114912641.1, 185 aa)
  a ubiquinone + NADH + 5 H(+)(in) = a ubiquinol + NAD(+) + 4 H(+)(out)
- NuoD, NADH:ubiquinone oxidoreductase 49 kD subunit (chain D) (COG0649; EC 7.1.1.2): DEF76_RS12595 (WP_114912640.1, 405 aa)
  a ubiquinone + NADH + 5 H(+)(in) = a ubiquinol + NAD(+) + 4 H(+)(out)
- NuoK, NADH:ubiquinone oxidoreductase subunit 11 or 4L (chain K) (COG0713; EC 7.1.1.2): DEF76_RS12560 (WP_114912634.1, 101 aa)
  a ubiquinone + NADH + 5 H(+)(in) = a ubiquinol + NAD(+) + 4 H(+)(out)
- NuoA, NADH:ubiquinone oxidoreductase subunit 3 (chain A) (COG0838; EC 7.1.1.2): DEF76_RS12610 (WP_114913873.1, 121 aa)
  a ubiquinone + NADH + 5 H(+)(in) = a ubiquinol + NAD(+) + 4 H(+)(out)
- NuoJ, NADH:ubiquinone oxidoreductase subunit 6 (chain J) (COG0839; EC 7.1.1.2): DEF76_RS12565 (WP_114912635.1, 232 aa)
  a ubiquinone + NADH + 5 H(+)(in) = a ubiquinol + NAD(+) + 4 H(+)(out)
- NuoC, NADH:ubiquinone oxidoreductase 27 kD subunit (chain C) (COG0852; EC 7.1.1.2): DEF76_RS12600 (WP_114913872.1, 209 aa)
  a ubiquinone + NADH + 5 H(+)(in) = a ubiquinol + NAD(+) + 4 H(+)(out)
- NuoH, NADH:ubiquinone oxidoreductase subunit 1 (chain H) (COG1005; EC 7.1.1.2): DEF76_RS12575 (WP_114912637.1, 340 aa)
  a ubiquinone + NADH + 5 H(+)(in) = a ubiquinol + NAD(+) + 4 H(+)(out)
- NuoN, NADH:ubiquinone oxidoreductase subunit 2 (chain N) (COG1007; EC 7.1.1.2): DEF76_RS12545 (WP_114912632.1, 473 aa)
  a ubiquinone + NADH + 5 H(+)(in) = a ubiquinol + NAD(+) + 4 H(+)(out)
- NuoM, NADH:ubiquinone oxidoreductase subunit 4 (chain M) (COG1008; EC 7.1.1.2): DEF76_RS12550 (WP_114913870.1, 523 aa)
  a ubiquinone + NADH + 5 H(+)(in) = a ubiquinol + NAD(+) + 4 H(+)(out)
- NuoL, Membrane H+-translocase/NADH:ubiquinone oxidoreductase subunit 5 (chain L)/Multisubunit Na+/H+ antiporter, MnhA subunit (COG1009; EC 7.1.1.2): DEF76_RS12555 (WP_114912633.1, 643 aa)
  a ubiquinone + NADH + 5 H(+)(in) = a ubiquinol + NAD(+) + 4 H(+)(out)
- NuoG, NADH dehydrogenase/NADH:ubiquinone oxidoreductase 75 kD subunit (chain G) (COG1034; EC 7.1.1.2): DEF76_RS12580 (WP_114912638.1, 685 aa)
  a ubiquinone + NADH + 5 H(+)(in) = a ubiquinol + NAD(+) + 4 H(+)(out)
- NuoI, Formate hydrogenlyase subunit 6/NADH:ubiquinone oxidoreductase 23 kD subunit (chain I) (COG1143; EC 7.1.1.2): DEF76_RS01865 (WP_114910871.1, 597 aa), DEF76_RS07590 (WP_114911818.1, 1194 aa), DEF76_RS12570 (WP_114912636.1, 162 aa)
  a ubiquinone + NADH + 5 H(+)(in) = a ubiquinol + NAD(+) + 4 H(+)(out)
- NuoF, NADH:ubiquinone oxidoreductase, NADH-binding 51 kD subunit (chain F) (COG1894; EC 7.1.1.2): DEF76_RS05745 (WP_114911504.1, 517 aa), DEF76_RS12585 (WP_114912639.1, 430 aa)
  a ubiquinone + NADH + 5 H(+)(in) = a ubiquinol + NAD(+) + 4 H(+)(out)
- NuoE, NADH:ubiquinone oxidoreductase 24 kD subunit (chain E) (COG1905; EC 7.1.1.2): DEF76_RS05750 (WP_240319119.1, 174 aa), DEF76_RS12590 (WP_114913871.1, 221 aa)
  a ubiquinone + NADH + 5 H(+)(in) = a ubiquinol + NAD(+) + 4 H(+)(out)
- NDUFA12, NADH:ubiquinone oxidoreductase NDUFA12 subunit (Leigh syndrome) (COG3761): DEF76_RS16160 (WP_240319292.1, 118 aa)
